Sb
Organism: Drosophila melanogaster
Protein name: Serine proteinase stubble

Receptors in cell-cell communication lists:
- LpR2: listed by FlyPhoneDB2; other; moderate rank; prediction
- Toll-7 (Toll-like receptor 7): listed by FlyPhoneDB2; other; moderate rank; prediction
- frac: listed by FlyPhoneDB2; other; moderate rank; prediction
- ltl: listed by FlyPhoneDB2; other; moderate rank; prediction
- mew (Integrin alpha-PS1): listed by FlyPhoneDB2; other; moderate rank; prediction
- scb (Integrin alpha-PS3): listed by FlyPhoneDB2; other; moderate rank; prediction
- trn: listed by FlyPhoneDB2; other; moderate rank; prediction